One subsystem of 16bestgem Dictyota dichotoma MALE, a genome-scale metabolic model of Dictyota dichotoma: 4 reactions and 14 genes.

1. 5-Methylthio-5-deoxy-D-ribose-1-phosphate ketol-isomerase
   S-methyl-5-thio-α-D-ribose 1-phosphate <-> S-methyl-5-thio-D-ribulose 1-phosphate  (cytosol)
   Genes: (D_dichotoma_M_contig94_20129_1) or (D_dichotoma_M_contig104_414_1)

2. S-Methyl-5-thio-D-ribulose-1-phosphate hydro-lyase
   S-methyl-5-thio-D-ribulose 1-phosphate -> 5-(methylsulfanyl)-2,3-dioxopentyl 1-phosphate + H2O  (cytosol)
   Genes: D_dichotoma_M_contig536_15934_1

3. 1,2-dihydroxy-5-(methylthio)pent-1-en-3-one:oxygen oxidoreductase
   1,2-dihydroxy-5-(methylsulfanyl)pent-1-en-3-one + dioxygen -> H+ + 4-(methylsulfanyl)-2-oxobutanoate + formate  (cytosol)
   Genes: (D_dichotoma_M_contig1723_4909_1) or (D_dichotoma_M_contig536_15934_1) or (D_dichotoma_M_contig217_7192_1) or (D_dichotoma_M_contig139_2878_1 and D_dichotoma_M_contig139_2879_1 and D_dichotoma_M_contig139_2881_1) or (D_dichotoma_M_contig58_16597_1 and D_dichotoma_M_contig1018_239_1)

4. 2-Oxoglutaramate amidohydrolase
   2-oxoglutaramate + H2O -> 2-oxoglutarate + ammonium  (cytosol)
   Genes: (D_dichotoma_M_contig119_1538_1) or (D_dichotoma_M_contig496_15185_1) or (D_dichotoma_M_contig928_20015_1) or (D_dichotoma_M_contig3157_10914_1)

Genes: D_dichotoma_M_contig94_20129_1, D_dichotoma_M_contig104_414_1, D_dichotoma_M_contig536_15934_1, D_dichotoma_M_contig1723_4909_1, D_dichotoma_M_contig217_7192_1, D_dichotoma_M_contig139_2878_1, D_dichotoma_M_contig139_2879_1, D_dichotoma_M_contig139_2881_1, D_dichotoma_M_contig58_16597_1, D_dichotoma_M_contig1018_239_1, D_dichotoma_M_contig119_1538_1, D_dichotoma_M_contig496_15185_1, D_dichotoma_M_contig928_20015_1, D_dichotoma_M_contig3157_10914_1

Subsystem: S-methyl-5-thio-alpha-D-ribose 1-phosphate degradation I